Organism: Dioscorea dumetorum
Source: MapMan bin assignment (PLAZA 5.0)

Genes assigned to this bin (25):
DDU027G0124, DDU059G0277, DDU096G0013, DDU228G0013, DDU236G0007, DDU237G0019, DDU245G0022, DDU246G0012, DDU256G0098, DDU272G0095, DDU272G0207, DDU272G0586, DDU314G0343, DDU347G0004, DDU347G0005, DDU501G0026, DDU521G0038, DDU524G0434, DDU556G0085, DDU556G0156, DDU613G0506, DDU739G0513, DDU754G0003, DDU755G0010, DDU779G0003

MapMan bin: Cell wall organisation > hemicellulose > heteromannan > modification and degradation > endo-beta-1,4-mannanase
Identifier: 21.2.3.2.2
Parent bin: Cell wall organisation > hemicellulose > heteromannan > modification and degradation
